Lipoprotein biosynthesis (N-acyl transfer) in Jannaschia rubra

Class: Protein modification. Proteins placed by automatic annotation (unreviewed entries).

Member: apolipoprotein N-acyltransferase (EC 2.3.1.269). Genes: lnt_1 (JAN5088_02655, A0A0M6XRW0), lnt_2 (JAN5088_03298, A0A0M6XUR5), lnt_3 (JAN5088_03347, A0A0M6XW91)
  N-terminal S-1,2-diacyl-sn-glyceryl-L-cysteinyl-[lipoprotein] + a glycerophospholipid = N-acyl-S-1,2-diacyl-sn-glyceryl-L-cysteinyl-[lipoprotein] + a 2-acyl-sn-glycero-3-phospholipid + H(+) [RHEA:48228]
